# Pantothenate and CoA biosynthesis - Glutamicibacter mysorens
KEGG pathway gmy00770
Organism: Glutamicibacter mysorens (Prokaryotes > Bacteria > Actinomycetota > Glutamicibacter)
Derived from the reference map by orthology, which does not show that the pathway is active here.
Class: Metabolism > Metabolism of cofactors and vitamins

Coenzyme A biosynthesis, pantothenate => CoA (module M00120, complete in this genome):
Step 1: Pantothenate => D-4'-Phosphopantothenate. ATP + Pantothenate <=> ADP + D-4'-Phosphopantothenate (R03018, EC 2.7.1.33). Catalysed by type I pantothenate kinase: coaA (XH9_14085).
Step 2: D-4'-Phosphopantothenate => (R)-4'-Phosphopantothenoyl-L-cysteine. CTP + D-4'-Phosphopantothenate + L-Cysteine <=> CMP + Diphosphate + (R)-4'-Phosphopantothenoyl-L-cysteine (R04231, EC 6.3.2.5). Catalysed by phosphopantothenoylcysteine decarboxylase / phosphopantothenate---cysteine ligase: coaBC (XH9_00105).
Step 3: (R)-4'-Phosphopantothenoyl-L-cysteine => Pantetheine 4'-phosphate. (R)-4'-Phosphopantothenoyl-L-cysteine <=> Pantetheine 4'-phosphate + CO2 (R03269, EC 4.1.1.36). Catalysed by phosphopantothenoylcysteine decarboxylase / phosphopantothenate---cysteine ligase: coaBC.
Step 4: Pantetheine 4'-phosphate <=> Dephospho-CoA. ATP + Pantetheine 4'-phosphate <=> Diphosphate + Dephospho-CoA (R03035, EC 2.7.7.3). Catalysed by pantetheine-phosphate adenylyltransferase: coaD (XH9_01490).
Step 5: Dephospho-CoA => CoA. ATP + Dephospho-CoA <=> ADP + CoA (R00130, EC 2.7.1.24). Catalysed by dephospho-CoA kinase: coaE (XH9_15805).

Pantothenate biosynthesis, valine/L-aspartate => pantothenate (module M00119, partly present):
Step 1: L-Valine <=> 3-Methyl-2-oxobutanoic acid. L-Valine + 2-Oxoglutarate <=> 3-Methyl-2-oxobutanoic acid + L-Glutamate (R01214, EC 2.6.1.42). Catalysed by branched-chain amino acid aminotransferase: XH9_01605.
Step 2: 3-Methyl-2-oxobutanoic acid => 2-Dehydropantoate. 5,10-Methylenetetrahydrofolate + 3-Methyl-2-oxobutanoic acid + H2O <=> Tetrahydrofolate + 2-Dehydropantoate (R01226, EC 2.1.2.11). Catalysed by 3-methyl-2-oxobutanoate hydroxymethyltransferase: panB (XH9_15200).
Step 3: 2-Dehydropantoate <=> (R)-Pantoate. Reaction R02472. No gene is listed for this step.
Step 4: New starting compound: L-Aspartate => beta-Alanine. L-Aspartate <=> beta-Alanine + CO2 (R00489, EC 4.1.1.11). Catalysed by aspartate 1-decarboxylase: XH9_11915.
Step 5: (R)-Pantoate + beta-Alanine => Pantothenate. ATP + (R)-Pantoate + beta-Alanine <=> AMP + Diphosphate + Pantothenate (R02473, EC 6.3.2.1). Catalysed by pantoate--beta-alanine ligase: panC (XH9_08105).

Further reactions:
  3-Aminopropanal => beta-Alanine. 3-Aminopropanal + NAD+ + H2O <=> beta-Alanine + NADH + H+ (R00904, EC 1.2.1.3). Catalysed by aldehyde dehydrogenase (NAD+): XH9_08265.
  CoA + Apo-[acyl-carrier protein] => Acyl-carrier protein + Adenosine 3',5'-bisphosphate. CoA + Apo-[acyl-carrier protein] <=> Adenosine 3',5'-bisphosphate + Acyl-carrier protein (R01625, EC 2.7.8.7). Catalysed by holo-[acyl-carrier protein] synthase: XH9_14075.
  Pyruvate => (S)-2-Acetolactate. (S)-2-Acetolactate + CO2 <=> 2 Pyruvate (R00226, EC 2.2.1.6). Catalysed by acetolactate synthase I/II/III large subunit: XH9_01745, XH9_05765, XH9_07400; acetolactate synthase I/III small subunit: ilvN (XH9_01740).
  (S)-2-Acetolactate => (R)-2,3-Dihydroxy-3-methylbutanoate. (R)-2,3-Dihydroxy-3-methylbutanoate + NADP+ <=> (S)-2-Acetolactate + NADPH + H+ (R04439, EC 1.1.1.86). Catalysed by ketol-acid reductoisomerase: ilvC (XH9_01735).
  (R)-2,3-Dihydroxy-3-methylbutanoate => 3-Methyl-2-oxobutanoic acid. (R)-2,3-Dihydroxy-3-methylbutanoate <=> 3-Methyl-2-oxobutanoic acid + H2O (R04441, EC 4.2.1.9). Catalysed by dihydroxy-acid dehydratase: ilvD (XH9_01995).
  Pantetheine => Pantetheine 4'-phosphate. ATP + Pantetheine <=> ADP + Pantetheine 4'-phosphate (R02971, EC 2.7.1.33). Catalysed by type I pantothenate kinase: coaA.
  N-((R)-Pantothenoyl)-L-cysteine => (R)-4'-Phosphopantothenoyl-L-cysteine. ATP + N-((R)-Pantothenoyl)-L-cysteine <=> ADP + (R)-4'-Phosphopantothenoyl-L-cysteine (R04391, EC 2.7.1.33). Catalysed by type I pantothenate kinase: coaA.

Modules complete in this genome:
  Valine/isoleucine biosynthesis, pyruvate => valine / 2-oxobutanoate => isoleucine (M00019)
  Coenzyme A biosynthesis, pantothenate => CoA (M00120)
